# Lipid metabolism > sphingolipid metabolism > ceramide biosynthesis > serine C-palmitoyltransferase activity

Organism: Lotus japonicus
Source: MapMan bin assignment (MapMan store resource 543)

Lipid metabolism > sphingolipid metabolism > ceramide biosynthesis > serine C-palmitoyltransferase activity > serine C-palmitoyltransferase complex (2):
lotjagi5g1v0029100 lotjagi4g1v0017900

Lipid metabolism > sphingolipid metabolism > ceramide biosynthesis > serine C-palmitoyltransferase activity > regulatory protein (ORM) (1):
lotjagi3g1v0398700

Identifier: 5.4.1.1
Parent bin: Lipid metabolism > sphingolipid metabolism > ceramide biosynthesis
Child terms with annotated genes: Lipid metabolism > sphingolipid metabolism > ceramide biosynthesis > serine C-palmitoyltransferase activity > serine C-palmitoyltransferase complex (2); Lipid metabolism > sphingolipid metabolism > ceramide biosynthesis > serine C-palmitoyltransferase activity > regulatory protein (ORM) (1)
